# Homologous recombination - Candidatus Phytoplasma australiense
KEGG pathway pal03440
Organism: Candidatus Phytoplasma australiense (Prokaryotes > Bacteria > Mycoplasmatota > Phytoplasma)
Projected from a reference pathway through KEGG orthologs, so not all of it need apply to this organism.
Class: Genetic Information Processing > Replication and repair

Homologous recombination (HR) is essential for the accurate repair of DNA double-strand breaks (DSBs), potentially lethal lesions. HR takes place in the late S-G2 phase of the cell cycle and involves the generation of a single-stranded region of DNA, followed by strand invasion, formation of a Holliday junction, DNA synthesis using the intact strand as a template, branch migration and resolution. It is investigated that RecA/Rad51 family proteins play a central role. The breast cancer susceptibility protein Brca2 and the RecQ helicase BLM (Bloom syndrome mutated) are tumor suppressors that maintain genome integrity, at least in part, through HR.

Genes:
- ssb (PA0151): Single-stranded DNA-binding protein [K03111]
- PA0317: Putative prophage-derived single-strand DNA-binding protein [K03111]
- PA0408: Single-strand DNA-binding protein of phage [K03111]
- PA0724: Single-strand DNA-binding protein of phage [K03111]
- PA0791: Single-strand DNA-binding protein of phage [K03111]
- PA0814: Single-strand DNA-binding protein of phage [K03111]
- dnaE (PA0535): DNA polymerase III alpha subunit [K02337; EC 2.7.7.7]
- polC (PA0541): DNA polymerase III alpha subunit [K03763; EC 2.7.7.7]
- dnaN (PA0002): DNA polymerase III beta subunit [K02338; EC 2.7.7.7]
- dnaX (PA0623): DNA polymerase III, gamma/tau subunit [K02343; EC 2.7.7.7]
- holA (PA0145): DNA polymerase III, delta subunit [K02340; EC 2.7.7.7]
- holB (PA0168): DNA polymerase III, delta prime subunit [K02341; EC 2.7.7.7]
- priA (PA0123): Primosomal protein N [K04066; EC 5.6.2.4]
